N(7)-methylguanine-tRNA biosynthesis in Thioclava atlantica

Class: tRNA modification. Proteins placed by automatic annotation (unreviewed entries).

Member: tRNA (guanine(46)-N(7))-methyltransferase (EC 2.1.1.33). Genes: trmB (DW2_12160, A0A085TV58)
  guanosine(46) in tRNA + S-adenosyl-L-methionine = N(7)-methylguanosine(46) in tRNA + S-adenosyl-L-homocysteine [RHEA:42708]
